AGORA2 Corynebacterium pseudogenitalium ATCC 33035: Cholesterol metabolism
Organism: Corynebacterium pseudogenitalium ATCC 33035
3 reactions and 2 genes.

1. Dimethylallyltranstransferase (DMATT), EC 2.5.1.1
   Dimethylallyl diphosphate + Isopentenyl diphosphate -> Geranyl diphosphate + Diphosphate  (cytosol)
   Genes: unknown genes and HMPREF0305_RS06930

2. Geranyltranstransferase (GRTT), EC 2.5.1.10
   Geranyl diphosphate + Isopentenyl diphosphate -> Farnesyl diphosphate + Diphosphate  (cytosol)
   Genes: HMPREF0305_RS01815 or (unknown gene and HMPREF0305_RS06930 and unknown genes

3. Farnesyltranstransferase (FRTT), EC 2.5.1.29
   Farnesyl diphosphate + Isopentenyl diphosphate -> 2-trans,6-trans,10-trans-geranylgeranyl diphosphate(3-) + Diphosphate  (cytosol)
   Genes: HMPREF0305_RS01815 or HMPREF0305_RS06930